UMP biosynthesis via de novo pathway in Roseicyclus persicicus

Class: Pyrimidine metabolism. Proteins placed by automatic annotation (unreviewed entries).

Sub-pathway: (S)-dihydroorotate from bicarbonate
Step 1 of 3: carbamoyl-phosphate synthase (glutamine-hydrolyzing) (EC 6.3.5.5); glutaminase (EC 3.5.1.2). Genes: carA (HCU73_07350, A0A7X6GZ73)
  hydrogencarbonate + L-glutamine + 2 ATP + H2O = carbamoyl phosphate + L-glutamate + 2 ADP + phosphate + 2 H(+) [RHEA:18633]
  L-glutamine + H2O = L-glutamate + NH4(+) [RHEA:15889]
Step 1 of 3: carbamoyl-phosphate synthase (glutamine-hydrolyzing) (EC 6.3.5.5); carbamoyl-phosphate synthase (ammonia) (EC 6.3.4.16). Genes: carB (HCU73_02585, A0A7X6GXR7)
  hydrogencarbonate + L-glutamine + 2 ATP + H2O = carbamoyl phosphate + L-glutamate + 2 ADP + phosphate + 2 H(+) [RHEA:18633]
  hydrogencarbonate + NH4(+) + 2 ATP = carbamoyl phosphate + 2 ADP + phosphate + 2 H(+) [RHEA:18029]
Step 2 of 3: aspartate carbamoyltransferase (EC 2.1.3.2). Genes: pyrB (HCU73_13490, A0A7X6H098)
  carbamoyl phosphate + L-aspartate = N-carbamoyl-L-aspartate + phosphate + H(+) [RHEA:20013]
Step 3 of 3: dihydroorotase (EC 3.5.2.3). Genes: pyrC (HCU73_14875, A0A7X6H329)
  (S)-dihydroorotate + H2O = N-carbamoyl-L-aspartate + H(+) [RHEA:24296]

Sub-pathway: orotate from (S)-dihydroorotate (quinone route)
Step 1 of 1: dihydroorotate dehydrogenase (quinone) (EC 1.3.5.2). Genes: HCU73_08315 (A0A7X6H0E8)
  (S)-dihydroorotate + a quinone = orotate + a quinol [RHEA:30187]

Sub-pathway: UMP from orotate
Step 1 of 2: orotate phosphoribosyltransferase (EC 2.4.2.10). Genes: pyrE (HCU73_14880, A0A7X6H2B7)
  orotidine 5'-phosphate + diphosphate = orotate + 5-phospho-alpha-D-ribose 1-diphosphate [RHEA:10380]
Step 2 of 2: orotidine-5'-phosphate decarboxylase (EC 4.1.1.23). Genes: pyrF (HCU73_11750, A0A7X6JZ86)
  orotidine 5'-phosphate + H(+) = UMP + CO2 [RHEA:11596]
